Pathway: Homologous recombination - Dyadobacter endophyticus
KEGG pathway dend03440
Organism: Dyadobacter endophyticus (Prokaryotes > Bacteria > Bacteroidota > Dyadobacter)
The steps and any description are KEGG's general ones. This genome's genes are matched to them by orthology.
Only part of this genome's gene assignments is listed here.
Class: Genetic Information Processing > Replication and repair

[Genes]
pnp (ACN9ML_06430): polyribonucleotide nucleotidyltransferase [K00962; EC 2.7.7.8]
ruvC (ACN9ML_12320): crossover junction endodeoxyribonuclease RuvC [K01159; EC 3.1.21.10]
dnaB (ACN9ML_06515): replicative DNA helicase [K02314; EC 5.6.2.3]
dnaG (ACN9ML_19805): DNA primase [K02316; EC 2.7.7.101]
polA (ACN9ML_06645): DNA polymerase I [K02335; EC 2.7.7.7]
dnaE (ACN9ML_03675): DNA polymerase III subunit alpha [K02337; EC 2.7.7.7]
dnaN (ACN9ML_21590): DNA polymerase III subunit beta [K02338; EC 2.7.7.7]
holA (ACN9ML_06475): DNA polymerase III subunit delta [K02340; EC 2.7.7.7]
ruvB (ACN9ML_21445): holliday junction DNA helicase RuvB [K03551; EC 5.6.2.4]
recA (ACN9ML_00025): recombination protein RecA [K03553]
recO (ACN9ML_23190): DNA repair protein RecO (recombination protein O) [K03584]
recF (ACN9ML_22430): DNA replication and repair protein RecF [K03629]
recN (ACN9ML_29125): DNA repair protein RecN (Recombination protein N) [K03631]
recG (ACN9ML_27665): ATP-dependent DNA helicase RecG [K03655; EC 5.6.2.4]
priA (ACN9ML_19840): primosomal protein N' (replication factor Y) (superfamily II helicase) [K04066; EC 5.6.2.4]
recJ (ACN9ML_23220): single-stranded-DNA-specific exonuclease [K07462; EC 3.1.-.-]
